Tetrahydrofolate interconversion in Brevibacterium casei

Class: One-carbon metabolism. Proteins placed by automatic annotation (unreviewed entries).

Member: glycine hydroxymethyltransferase (EC 2.1.2.1). Genes: glyA (I6H47_04130, A0A7T4A293), glyA (I6H47_08820, A0A7T4DJX5)
  (6R)-5,10-methylene-5,6,7,8-tetrahydrofolate + glycine + H2O = (6S)-5,6,7,8-tetrahydrofolate + L-serine [RHEA:15481]
Member: methylenetetrahydrofolate reductase (NADH) (EC 1.5.1.54); methylenetetrahydrofolate reductase [NAD(P)H] (EC 1.5.1.20). Genes: I6H47_05100 (A0A7T4A2A5), I6H47_01055 (A0A7T4DJ98), I6H47_08145 (A0A7T4DLE8)
  (6S)-5-methyl-5,6,7,8-tetrahydrofolate + NAD(+) = (6R)-5,10-methylene-5,6,7,8-tetrahydrofolate + NADH + H(+) [RHEA:19821]
Member: formate--tetrahydrofolate ligase (EC 6.3.4.3). Genes: fhs (I6H47_17025, A0A7T3ZZ72)
  (6S)-5,6,7,8-tetrahydrofolate + formate + ATP = (6R)-10-formyltetrahydrofolate + ADP + phosphate [RHEA:20221]
Member: methylenetetrahydrofolate dehydrogenase (NADP(+)) (EC 1.5.1.5); methenyltetrahydrofolate cyclohydrolase (EC 3.5.4.9). Genes: folD (I6H47_08825, A0A7T3ZWK1)
  (6R)-5,10-methylene-5,6,7,8-tetrahydrofolate + NADP(+) = (6R)-5,10-methenyltetrahydrofolate + NADPH [RHEA:22812]
  (6R)-5,10-methenyltetrahydrofolate + H2O = (6R)-10-formyltetrahydrofolate + H(+) [RHEA:23700]
